Pathway: Glycine, serine and threonine metabolism - Huiozyma naganishii
KEGG pathway kng00260
Organism: Huiozyma naganishii (Eukaryotes > Fungi > Ascomycetes > Saccharomycetes)
Genes are placed on KEGG's reference pathway by orthology. The organism may not use every step.
Class: Metabolism > Amino acid metabolism

Serine is derived from 3-phospho-D-glycerate, an intermediate of glycolysis, and glycine is derived from serine. Threonine is an essential amino acid, which animals cannot synthesize. In bacteria and plants, threonine is derived from aspartate.

Serine biosynthesis, glycerate-3P => serine (module M00020, complete in this genome)
1. 3-Phospho-D-glycerate <=> 3-Phosphonooxypyruvate. 3-Phospho-D-glycerate + NAD+ <=> 3-Phosphonooxypyruvate + NADH + H+ (R01513, EC 1.1.1.95). Catalysed by D-3-phosphoglycerate dehydrogenase / 2-oxoglutarate reductase: KNAG0C04190 (KNAG_0C04190), KNAG0L01750 (KNAG_0L01750).
2. 3-Phosphonooxypyruvate <=> O-Phospho-L-serine. O-Phospho-L-serine + 2-Oxoglutarate <=> 3-Phosphonooxypyruvate + L-Glutamate (R04173, EC 2.6.1.52). Catalysed by phosphoserine aminotransferase: KNAG0M00940 (KNAG_0M00940).
3. O-Phospho-L-serine => L-Serine. O-Phospho-L-serine + H2O <=> L-Serine + Orthophosphate (R00582, EC 3.1.3.3). Catalysed by phosphoserine phosphatase: KNAG0G00730 (KNAG_0G00730).

Glycine cleavage system (module M00621, complete in this genome)
1. Glycine + Lipoylprotein <=> [Protein]-S8-aminomethyldihydrolipoyllysine + CO2 (R03425, EC 1.4.4.2). Catalysed by glycine cleavage system P protein (glycine dehydrogenase): KNAG0F01650 (KNAG_0F01650).
2. [Protein]-S8-aminomethyldihydrolipoyllysine + Tetrahydrofolate <=> Dihydrolipoylprotein + 5,10-Methylenetetrahydrofolate + Ammonia (R04125, EC 2.1.2.10). Catalysed by glycine cleavage system T protein (aminomethyltransferase): KNAG0H01390 (KNAG_0H01390).
3. Dihydrolipoylprotein => Lipoylprotein. Dihydrolipoylprotein + NAD+ <=> Lipoylprotein + NADH + H+ (R03815, EC 1.8.1.4). Catalysed by dihydrolipoyl dehydrogenase: KNAG0L00360 (KNAG_0L00360).
4. From the substrate of step 2: Glycine + Tetrahydrofolate => Ammonia + 5,10-Methylenetetrahydrofolate. Glycine + Tetrahydrofolate + NAD+ <=> 5,10-Methylenetetrahydrofolate + Ammonia + CO2 + NADH + H+ (R01221, EC 1.4.1.27). Catalysed by glycine cleavage system P protein (glycine dehydrogenase): KNAG0F01650; dihydrolipoyl dehydrogenase: KNAG0L00360; glycine cleavage system T protein (aminomethyltransferase): KNAG0H01390; glycine cleavage system H protein: KNAG0D05050 (KNAG_0D05050).

Cysteine biosynthesis, homocysteine + serine => cysteine (module M00338, complete in this genome)
1. L-Serine + L-Homocysteine => L-Cystathionine. L-Serine + L-Homocysteine <=> L-Cystathionine + H2O (R01290, EC 4.2.1.22). Catalysed by cystathionine beta-synthase: KNAG0J02670 (KNAG_0J02670).
2. L-Cystathionine <=> L-Cysteine. L-Cystathionine + H2O <=> L-Cysteine + Ammonia + 2-Oxobutanoate (R01001, EC 4.4.1.1). Catalysed by cystathionine gamma-lyase: KNAG0D04740 (KNAG_0D04740).

Threonine biosynthesis, aspartate => homoserine => threonine (module M00018, partly present)
1. L-Aspartate => 4-Phospho-L-aspartate. ATP + L-Aspartate <=> ADP + 4-Phospho-L-aspartate (R00480, EC 2.7.2.4). Catalysed by aspartate kinase: KNAG0L01370 (KNAG_0L01370).
2. 4-Phospho-L-aspartate => L-Aspartate 4-semialdehyde. L-Aspartate 4-semialdehyde + Orthophosphate + NADP+ <=> 4-Phospho-L-aspartate + NADPH + H+ (R02291, EC 1.2.1.11). Catalysed by aspartate-semialdehyde dehydrogenase: KNAG0A05070 (KNAG_0A05070).
3. L-Aspartate 4-semialdehyde <=> L-Homoserine. Reaction R01773 or R01775. No gene is listed for this step.
4. L-Homoserine => O-Phospho-L-homoserine. ATP + L-Homoserine <=> ADP + O-Phospho-L-homoserine (R01771, EC 2.7.1.39). Catalysed by homoserine kinase: KNAG0F02700 (KNAG_0F02700).
5. O-Phospho-L-homoserine => L-Threonine. O-Phospho-L-homoserine + H2O <=> L-Threonine + Orthophosphate (R01466, EC 4.2.3.1). Catalysed by threonine synthase: KNAG0I02560 (KNAG_0I02560).

Further reactions
* Glycine <=> L-Serine. 5,10-Methylenetetrahydrofolate + Glycine + H2O <=> Tetrahydrofolate + L-Serine (R00945, EC 2.1.2.1). Catalysed by glycine hydroxymethyltransferase: KNAG0C01850 (KNAG_0C01850), KNAG0E03250 (KNAG_0E03250).
* L-Serine => Pyruvate. L-Serine <=> Pyruvate + Ammonia (R00220, EC 4.3.1.17, 4.3.1.19). Catalysed by threonine dehydratase: KNAG0C03690 (KNAG_0C03690); L-serine/L-threonine ammonia-lyase: KNAG0D05380 (KNAG_0D05380), KNAG0A01150 (KNAG_0A01150), KNAG0C00180 (KNAG_0C00180).
* L-Threonine <=> Glycine. L-Threonine <=> Glycine + Acetaldehyde (R00751, EC 4.1.2.48). Catalysed by threonine aldolase: KNAG0G00410 (KNAG_0G00410).
* Glycine <=> Glyoxylate. Glycine + 2-Oxoglutarate <=> Glyoxylate + L-Glutamate (R00372, EC 2.6.1.44). Catalysed by alanine-glyoxylate transaminase / serine-glyoxylate transaminase / serine-pyruvate transaminase: KNAG0E03240 (KNAG_0E03240).
* Glycine => 5-Aminolevulinate. Succinyl-CoA + Glycine <=> 5-Aminolevulinate + CoA + CO2 (R00830, EC 2.3.1.37). Catalysed by 5-aminolevulinate synthase: KNAG0A04260 (KNAG_0A04260).
* Glycine <=> L-Allothreonine. L-Allothreonine <=> Glycine + Acetaldehyde (R06171, EC 4.1.2.48). Catalysed by threonine aldolase: KNAG0G00410.
* L-Allothreonine => L-2-Amino-3-oxobutanoic acid. L-Allothreonine + NADP+ <=> L-2-Amino-3-oxobutanoic acid + NADPH + H+ (R10851, EC 1.1.1.381). Catalysed by 3-hydroxy acid dehydrogenase / malonic semialdehyde reductase: KNAG0J02140 (KNAG_0J02140).
* L-Threonine => 2-Oxobutanoate. L-Threonine <=> 2-Oxobutanoate + Ammonia (R00996, EC 4.3.1.19). Catalysed by threonine dehydratase: KNAG0C03690; L-serine/L-threonine ammonia-lyase: KNAG0D05380, KNAG0A01150, KNAG0C00180.
* L-Serine <=> Hydroxypyruvate. L-Serine + Pyruvate <=> Hydroxypyruvate + L-Alanine (R00585, EC 2.6.1.51). Catalysed by alanine-glyoxylate transaminase / serine-glyoxylate transaminase / serine-pyruvate transaminase: KNAG0E03240.
* L-Serine <=> Glycine. L-Serine + Glyoxylate <=> Hydroxypyruvate + Glycine (R00588, EC 2.6.1.45). Catalysed by alanine-glyoxylate transaminase / serine-glyoxylate transaminase / serine-pyruvate transaminase: KNAG0E03240.
* D-Serine <=> Pyruvate. D-Serine <=> Pyruvate + Ammonia (R00221, EC 4.3.1.18). Catalysed by D-serine ammonia-lyase: KNAG0G01380 (KNAG_0G01380).
* L-Serine => L-Cysteine. L-Serine + Hydrogen sulfide <=> L-Cysteine + H2O (R00891, EC 4.2.1.22). Catalysed by cystathionine beta-synthase: KNAG0J02670.
* L-Serine => Phosphatidylserine. CDP-diacylglycerol + L-Serine <=> CMP + Phosphatidylserine (R01800, EC 2.7.8.8). Catalysed by CDP-diacylglycerol---serine O-phosphatidyltransferase: KNAG0E01580 (KNAG_0E01580), KNAG0B00640 (KNAG_0B00640).
* L-Serine => L-Tryptophan. L-Serine + Indoleglycerol phosphate <=> L-Tryptophan + D-Glyceraldehyde 3-phosphate + H2O (R02722, EC 4.2.1.20). Catalysed by tryptophan synthase: KNAG0C02960 (KNAG_0C02960).
* D-Glycerate => 3-Phospho-D-glycerate. ATP + D-Glycerate <=> ADP + 3-Phospho-D-glycerate (R01514, EC 2.7.1.31). Catalysed by D-glycerate 3-kinase: KNAG0G00760 (KNAG_0G00760).
* 2-Phospho-D-glycerate <=> 3-Phospho-D-glycerate (R01518, EC 5.4.2.11). Catalysed by 2,3-bisphosphoglycerate-dependent phosphoglycerate mutase: KNAG0F02780 (KNAG_0F02780), KNAG0K01200 (KNAG_0K01200).

Compounds on the reference map, across all species
CO2; Ammonia; Pyruvate; Glycine; Glyoxylate; L-Aspartate; L-Serine; L-Tryptophan; L-Cysteine; Tetrahydrofolate; 2-Oxobutanoate; Choline; 5,10-Methylenetetrahydrofolate; Hydroxypyruvate; L-Threonine; 3-Phospho-D-glycerate; Sarcosine; D-Glycerate; L-Homoserine; Creatine; 5-Aminolevulinate; L-Aspartate 4-semialdehyde; Methylglyoxal; Betaine aldehyde; Guanidinoacetate; 2-Phospho-D-glycerate; Betaine; D-Serine; 1,3-Diaminopropane; O-Phospho-L-serine; N,N-Dimethylglycine; O-Phospho-L-homoserine; [Protein]-S8-aminomethyldihydrolipoyllysine; Aminoacetone; Lipoylprotein; L-Cystathionine; Phosphatidylserine; Dihydrolipoylprotein; 4-Phospho-L-aspartate; (R)-1-Aminopropan-2-ol; 3-Phosphonooxypyruvate; L-2,4-Diaminobutanoate; L-2-Amino-3-oxobutanoic acid; L-Allothreonine; Ectoine; N(gamma)-Acetyldiaminobutyrate; 5-Hydroxyectoine; N(alpha)-Acetyl-L-2,4-diaminobutyrate

Modules complete in this genome
* Serine biosynthesis, glycerate-3P => serine (M00020)
* Cysteine biosynthesis, homocysteine + serine => cysteine (M00338)
* Glycine cleavage system (M00621)

Related pathways
* Glycolysis / Gluconeogenesis; Citrate cycle (TCA cycle); Purine metabolism; Alanine, aspartate and glutamate metabolism; Cysteine and methionine metabolism; Valine, leucine and isoleucine biosynthesis; Lysine biosynthesis; Arginine and proline metabolism; Cyanoamino acid metabolism; D-Amino acid metabolism; Glycerophospholipid metabolism; Sphingolipid metabolism; Pyruvate metabolism; Glyoxylate and dicarboxylate metabolism; Propanoate metabolism; Methane metabolism; Porphyrin metabolism; Sulfur metabolism
